A KEGG organism pathway
Organism: Cucumis melo (muskmelon) (Eukaryotes > Plants > Eudicots > Cucumber family)
The steps and any description are KEGG's general ones. This genome's genes are matched to them by orthology.

Reactions
- L-Serine <=> D-Serine (R00589, EC 5.1.1.18). Catalysed by serine racemase: 103482734.
- D-Cysteine => Pyruvate. D-Cysteine + H2O <=> Hydrogen sulfide + Ammonia + Pyruvate (R01874, EC 4.4.1.15). Catalysed by D-cysteine desulfhydrase: 103504538, 103488941.
- LL-2,6-Diaminoheptanedioate <=> meso-2,6-Diaminoheptanedioate (R02735, EC 5.1.1.7). Catalysed by diaminopimelate epimerase: 103489934.
- meso-2,6-Diaminoheptanedioate => L-Lysine. meso-2,6-Diaminoheptanedioate <=> L-Lysine + CO2 (R00451, EC 4.1.1.20). Catalysed by diaminopimelate decarboxylase: 103499692.

This pathway is D-Amino acid metabolism - Cucumis melo (muskmelon).
KEGG pathway cmo00470
Class: Metabolism > Metabolism of other amino acids
